Organism: Brevirhabdus pacifica. Proteins placed by automatic annotation (unreviewed entries).

Other members. Genes: efp (BV394_06060, A0A1U7DH56)

Pathway: polypeptide chain elongation (protein biosynthesis) in Brevirhabdus pacifica.
